A KEGG organism pathway
Organism: Sphingomonas glaciei (Prokaryotes > Bacteria > Alphaproteobacteria > Sphingomonas)
Projected from a reference pathway through KEGG orthologs, so not all of it need apply to this organism.

Reaction sequence 1
(1) L-Serine <=> O-Acetyl-L-serine. L-Serine + Acetyl-CoA <=> O-Acetyl-L-serine + CoA (R00586, EC 2.3.1.30). Catalysed by serine O-acetyltransferase: M1K48_13930.
(2) O-Acetyl-L-serine + Hydrogen sulfide => L-Cysteine. O-Acetyl-L-serine + Hydrogen sulfide <=> L-Cysteine + Acetate (R00897, EC 2.5.1.47). Catalysed by cysteine synthase: cysK (M1K48_04765).

Reaction sequence 2 (genes listed for only part of it)
(1) L-Aspartate => 4-Phospho-L-aspartate. ATP + L-Aspartate <=> ADP + 4-Phospho-L-aspartate (R00480, EC 2.7.2.4). Catalysed by aspartate kinase: M1K48_11990.
(2) 4-Phospho-L-aspartate => L-Aspartate 4-semialdehyde. L-Aspartate 4-semialdehyde + Orthophosphate + NADP+ <=> 4-Phospho-L-aspartate + NADPH + H+ (R02291, EC 1.2.1.11). Catalysed by aspartate-semialdehyde dehydrogenase: M1K48_03585.
(3) L-Aspartate 4-semialdehyde <=> L-Homoserine. Reaction R01773 or R01775. No gene is listed for this step.
(4) L-Homoserine <=> O-Succinyl-L-homoserine. Succinyl-CoA + L-Homoserine <=> CoA + O-Succinyl-L-homoserine (R01777, EC 2.3.1.46). Catalysed by homoserine O-acetyltransferase/O-succinyltransferase: M1K48_01550.
(5) O-Succinyl-L-homoserine => L-Cystathionine. O-Succinyl-L-homoserine + L-Cysteine <=> L-Cystathionine + Succinate (R03260, EC 2.5.1.48). Catalysed by cystathionine gamma-synthase: metB (M1K48_01545).
(6) From the product of step 3: L-Homoserine => O-Phospho-L-homoserine. ATP + L-Homoserine <=> ADP + O-Phospho-L-homoserine (R01771, EC 2.7.1.39). Catalysed by homoserine kinase: M1K48_01530.
(7) O-Phospho-L-homoserine => L-Cystathionine. Reaction R13363. No gene is listed for this step.
(8) L-Cystathionine => L-Homocysteine. Reaction R01286. No gene is listed for this step.
(9) L-Homocysteine => L-Methionine. 5-Methyltetrahydrofolate + L-Homocysteine <=> Tetrahydrofolate + L-Methionine (R00946, EC 2.1.1.13). Catalysed by 5-methyltetrahydrofolate--homocysteine methyltransferase: metH (M1K48_07310), M1K48_07315. Alternatively: 5-Methyltetrahydropteroyltri-L-glutamate + L-Homocysteine <=> Tetrahydropteroyltri-L-glutamate + L-Methionine (R04405, EC 2.1.1.14). Catalysed by 5-methyltetrahydropteroyltriglutamate--homocysteine methyltransferase: M1K48_01255.

Reaction sequence 3 (genes listed for only part of it)
(1) L-Methionine => S-Adenosyl-L-methionine. Orthophosphate + Diphosphate + S-Adenosyl-L-methionine <=> ATP + L-Methionine + H2O (R00177, EC 2.5.1.6). Catalysed by S-adenosylmethionine synthetase: metK (M1K48_00680).
(2) S-Adenosyl-L-methionine => S-Adenosyl-L-homocysteine. S-Adenosyl-L-methionine + DNA cytosine <=> S-Adenosyl-L-homocysteine + 5-Methylcytosine in DNA (R04858, EC 2.1.1.37). Catalysed by DNA (cytosine-5)-methyltransferase 1: M1K48_01145.
(3) S-Adenosyl-L-homocysteine => L-Homocysteine. S-Adenosyl-L-homocysteine + H2O <=> Adenosine + L-Homocysteine (R00192, EC 3.13.2.1). Catalysed by adenosylhomocysteinase: ahcY (M1K48_02335).
(4) L-Serine + L-Homocysteine => L-Cystathionine. Reaction R01290. No gene is listed for this step.

Further reactions
* 5'-Methylthioadenosine => S-Methyl-5-thio-D-ribose 1-phosphate. 5'-Methylthioadenosine + Orthophosphate <=> Adenine + S-Methyl-5-thio-D-ribose 1-phosphate (R01402, EC 2.4.2.28). Catalysed by 5'-methylthioadenosine phosphorylase: mtnP (M1K48_00775); purine-nucleoside/S-methyl-5'-thioadenosine phosphorylase / adenosine deaminase: pgeF (M1K48_11110).
* 4-Methylthio-2-oxobutanoic acid => L-Methionine. 4-Methylthio-2-oxobutanoic acid + L-Glutamate <=> L-Methionine + 2-Oxoglutarate (R07396, EC 2.6.1.57). Catalysed by aromatic-amino-acid transaminase: M1K48_01770.
* L-Methionine => Methanethiol. L-Methionine + H2O <=> Methanethiol + Ammonia + 2-Oxobutanoate (R00654, EC 4.4.1.11). Catalysed by methionine-gamma-lyase: M1K48_11505.
* L-Homoserine => O-Acetyl-L-homoserine. Acetyl-CoA + L-Homoserine <=> CoA + O-Acetyl-L-homoserine (R01776, EC 2.3.1.31). Catalysed by homoserine O-acetyltransferase/O-succinyltransferase: M1K48_01550.
* O-Acetyl-L-homoserine => L-Homocysteine. O-Acetyl-L-homoserine + Thiosulfate + Thioredoxin + H+ <=> L-Homocysteine + Sulfite + Thioredoxin disulfide + Acetate (R02026). Catalysed by cystathionine gamma-synthase: metB.
* O-Acetyl-L-homoserine => L-Cystathionine. O-Acetyl-L-homoserine + L-Cysteine <=> L-Cystathionine + Acetate (R03217, EC 2.5.1.48). Catalysed by cystathionine gamma-synthase: metB.
* O-Succinyl-L-homoserine => 2-Oxobutanoate. O-Succinyl-L-homoserine + H2O <=> 2-Oxobutanoate + Succinate + Ammonia (R00999, EC 2.5.1.48). Catalysed by cystathionine gamma-synthase: metB.
* 2-Oxobutanoate <=> (S)-2-Aminobutanoate. (S)-2-Aminobutanoate + 2-Oxoglutarate <=> 2-Oxobutanoate + L-Glutamate (R10991, EC 2.6.1.42). Catalysed by branched-chain amino acid aminotransferase: M1K48_03490.
* (S)-2-Aminobutanoate => gamma-L-Glutamyl-L-2-aminobutyrate. ATP + L-Glutamate + (S)-2-Aminobutanoate <=> ADP + Orthophosphate + gamma-L-Glutamyl-L-2-aminobutyrate (R10993, EC 6.3.2.2). Catalysed by glutamate---cysteine ligase: M1K48_11895.
* O-Succinyl-L-homoserine => L-Homocysteine. O-Succinyl-L-homoserine + Hydrogen sulfide <=> L-Homocysteine + Succinate (R01288, EC 2.5.1.48). Catalysed by cystathionine gamma-synthase: metB.
* Mercaptopyruvate => Pyruvate. Mercaptopyruvate + Thioredoxin <=> Hydrogen sulfide + Pyruvate + Thioredoxin disulfide (R03105, EC 2.8.1.2). Catalysed by thiosulfate/3-mercaptopyruvate sulfurtransferase: sseA (M1K48_07570).
* L-Cysteine <=> D-Cysteine (R00903, EC 5.1.1.10). Catalysed by amino-acid racemase: M1K48_03385.
* O-Phospho-L-serine <=> 3-Phosphonooxypyruvate. O-Phospho-L-serine + 2-Oxoglutarate <=> 3-Phosphonooxypyruvate + L-Glutamate (R04173, EC 2.6.1.52). Catalysed by phosphoserine aminotransferase: M1K48_12395.
* 3-Phosphonooxypyruvate <=> 3-Phospho-D-glycerate. 3-Phospho-D-glycerate + NAD+ <=> 3-Phosphonooxypyruvate + NADH + H+ (R01513, EC 1.1.1.95). Catalysed by D-3-phosphoglycerate dehydrogenase / 2-oxoglutarate reductase: serA (M1K48_12390).
* O-Phospho-L-serine => L-Cysteine. O-Phospho-L-serine + Hydrogen sulfide <=> L-Cysteine + Orthophosphate (R07274, EC 2.5.1.47). Catalysed by cysteine synthase: cysK.
* L-Methionine S-oxide => L-Methionine. L-Methionine + Thioredoxin disulfide + H2O <=> L-Methionine S-oxide + Thioredoxin (R02025, EC 1.8.4.14). Catalysed by L-methionine (R)-S-oxide reductase: M1K48_13410.
* (2R)-3-Sulfolactate <=> 3-Sulfopyruvate. (2R)-3-Sulfolactate + NAD+ <=> 3-Sulfopyruvate + NADH + H+ (R07136, EC 1.1.1.37). Catalysed by malate dehydrogenase: mdh (M1K48_12885).

Compounds on the reference map, across all species
S-Adenosyl-L-methionine; S-Adenosyl-L-homocysteine; Pyruvate; L-Alanine; L-Aspartate; Glutathione; Sulfate; L-Serine; L-Methionine; Sulfite; L-Cysteine; 2-Oxobutanoate; L-Homocysteine; 5'-Methylthioadenosine; 3-Phospho-D-glycerate; L-Homoserine; Hydrogen sulfide; Methanethiol; L-Aspartate 4-semialdehyde; L-Cystine; L-Cysteate; 3-Sulfino-L-alanine; D-Cysteine; Mercaptopyruvate; O-Acetyl-L-serine; O-Phospho-L-serine; O-Acetyl-L-homoserine; O-Succinyl-L-homoserine; S-Adenosylmethioninamine; 4-Methylthio-2-oxobutanoic acid; 1-Aminocyclopropane-1-carboxylate; L-Homocystine; Thiocysteine; Dehydroalanine; L-Cystathionine; (S)-2-Aminobutanoate; L-Methionine S-oxide; 4-Phospho-L-aspartate; 5-Methylthio-D-ribose; N-Formylmethionine; 3-Phosphonooxypyruvate; S-Inosyl-L-homocysteine; S-Ribosyl-L-homocysteine; S-Methyl-5-thio-D-ribose 1-phosphate; S-Methyl-5-thio-D-ribulose 1-phosphate; Nicotianamine; Aminoacyl-L-methionine; S-Glutathionyl-L-cysteine; 3-Sulfinylpyruvate; 3-Sulfopyruvate; 3-Mercaptolactate; S-Sulfo-L-cysteine; Ethylene; 3-(Methylthio)propanoate; Sulfur dioxide; 1-Deoxy-D-xylulose 5-phosphate; HSO3-; (S)-3-Sulfolactate; (2R)-3-Sulfolactate; 1,2-Dihydroxy-5-(methylthio)pent-1-en-3-one; 2,3-Diketo-5-methylthiopentyl-1-phosphate; 2-Hydroxy-3-keto-5-methylthiopentenyl-1-phosphate; N-Acyl-L-homoserine lactone; 5'-S-Methyl-5'-thioinosine; gamma-L-Glutamyl-L-2-aminobutyrate; Ophthalmate; S-Methyl-1-thio-D-xylulose 5-phosphate

Name of this pathway: Cysteine and methionine metabolism - Sphingomonas glaciei
KEGG pathway sglc00270
Class: Metabolism > Amino acid metabolism

Cysteine and methionine are sulfur-containing amino acids. Cysteine is synthesized from serine through different pathways in different organism groups. In bacteria and plants, cysteine is converted from serine (via acetylserine) by transfer of hydrogen sulfide. In animals, methionine-derived homocysteine is used as sulfur source and its condensation product with serine (cystathionine) is converted to cysteine. Cysteine is metabolized to pyruvate in multiple routes. Methionine is an essential amino acid, which animals cannot synthesize. In bacteria and plants, methionine is synthesized from aspartate. S-Adenosylmethionine (SAM), synthesized from methionine and ATP, is a methyl group donor in many important transfer reactions including DNA methylation for regulation of gene expression. SAM may also be used to regenerate methionine in the methionine salvage pathway.

Modules complete in this genome
* Cysteine biosynthesis, serine => cysteine (M00021)

Related pathways
* Glycolysis / Gluconeogenesis; Alanine, aspartate and glutamate metabolism; Glycine, serine and threonine metabolism; Valine, leucine and isoleucine biosynthesis; Taurine and hypotaurine metabolism; Glutathione metabolism; Pyruvate metabolism; Propanoate metabolism; Pantothenate and CoA biosynthesis; Terpenoid backbone biosynthesis; Sulfur metabolism
